EMBL GEMs Thalassobacillus devorans MSP14: Glycerolipid metabolism
Organism: Thalassobacillus devorans MSP14
3 reactions and 7 genes.
The model file names no subsystems; reactions are grouped by the subsystem or pathway that their identifiers have in BiGG, VMH, KEGG or MetaCyc, so a group may be only a fragment of its pathway.

- D-Glyceraldehyde + H+ + Nicotinamide adenine dinucleotide phosphate - reduced → Glycerol + Nicotinamide adenine dinucleotide phosphate in the cytosol. Alcohol dehydrogenase  glycerol  NADP (EC 1.1.1.72), encoded by WP_028782528.1 or WP_028783114.1.
- ATP + Dihydroxyacetone → ADP + Dihydroxyacetone phosphate + H+ in the cytosol. Dihydroxyacetone kinase (EC 2.7.1.29), encoded by WP_028783685.1 or WP_028783903.1.
- D-Glyceraldehyde + H2O + Nicotinamide adenine dinucleotide → (R)-Glycerate + 2 H+ + Nicotinamide adenine dinucleotide - reduced in the cytosol. D-Glyceraldehyde dehydrogenase (EC 1.2.1.3), encoded by WP_028782193.1 or WP_028784295.1 or WP_028785156.1.